Pathway: Valine, leucine and isoleucine biosynthesis - Aquicella lusitana
KEGG pathway alg00290
Organism: Aquicella lusitana (Prokaryotes > Bacteria > other Gammaproteobacteria > Aquicella)
The steps and any description are KEGG's general ones. This genome's genes are matched to them by orthology.
Class: Metabolism > Amino acid metabolism

## Reactions
Pyruvate => (S)-2-Acetolactate. (S)-2-Acetolactate + CO2 <=> 2 Pyruvate (R00226, EC 2.2.1.6). Catalysed by acetolactate synthase I/II/III large subunit: ilvB (AQULUS_13910), gcl (AQULUS_23500).
2-Oxobutanoate => (S)-2-Aceto-2-hydroxybutanoate. Pyruvate + 2-Oxobutanoate <=> (S)-2-Aceto-2-hydroxybutanoate + CO2 (R08648, EC 2.2.1.6). Catalysed by acetolactate synthase I/II/III large subunit: ilvB, gcl.
L-Threonine => 2-Oxobutanoate. L-Threonine <=> 2-Oxobutanoate + Ammonia (R00996, EC 4.3.1.19). Catalysed by threonine dehydratase: tdcB_2 (AQULUS_21710).
3-Methyl-2-oxobutanoic acid => L-Valine. L-Valine + H2O + NAD+ <=> 3-Methyl-2-oxobutanoic acid + Ammonia + NADH + H+ (R01434, EC 1.4.1.9). Catalysed by leucine dehydrogenase: ldh_2 (AQULUS_19950), ldh_1 (AQULUS_16550).
(S)-3-Methyl-2-oxopentanoic acid => L-Isoleucine. L-Isoleucine + NAD+ + H2O <=> (S)-3-Methyl-2-oxopentanoic acid + Ammonia + NADH + H+ (R02196, EC 1.4.1.9). Catalysed by leucine dehydrogenase: ldh_2, ldh_1.
L-Leucine <=> 4-Methyl-2-oxopentanoate. L-Leucine + H2O + NAD+ <=> 4-Methyl-2-oxopentanoate + Ammonia + NADH + H+ (R01088, EC 1.4.1.9). Catalysed by leucine dehydrogenase: ldh_2, ldh_1.
